Putrescine biosynthesis via agmatine pathway in Candidatus Pantoea varia

Class: Amine and polyamine biosynthesis. Proteins placed by automatic annotation (unreviewed entries).

Sub-pathway: putrescine from agmatine
Step 1 of 1: agmatinase (EC 3.5.3.11). Genes: speB (SAMN05428971_3491, A0A1I5FZX0)
  agmatine + H2O = urea + putrescine [RHEA:13929]
